One subsystem of EMBL GEMs Geobacter sulfurreducens PCA, a genome-scale metabolic model of Geobacter sulfurreducens PCA: 5 reactions and 6 genes.
The model file names no subsystems; reactions are grouped by the subsystem or pathway that their identifiers have in BiGG, VMH, KEGG or MetaCyc, so a group may be only a fragment of its pathway.

1. Adenosine 5'-phosphosulfate reductase;, EC 1.8.4.10
   Adenosine 5'-phosphosulfate + Reduced thioredoxin => AMP + 2 H+ + Sulfite + Oxidized thioredoxin  (cytosol)
   Genes: NP_952766.1

2. Sulfite reductase (ferredoxin dependent)
   8 H+ + Sulfite + 3 Ferredoxin (reduced form 4:2) => 3 H2O + Hydrogen sulfide + 3 Ferredoxin (oxidized form 4:2)  (cytosol)
   Genes: NP_953573.1 or (NP_952404.1 and NP_954306.1)

3. Sulfite reductase (NADPH2), EC 1.8.1.2
   5 H+ + 3 NADPH + Sulfite => 3 H2O + Hydrogen sulfide + 3 NADP+  (cytosol)
   Genes: NP_952404.1 and NP_954306.1

4. Sulfite reductase (menaquinol) periplasmic
   3 Menaquinol 8 [cytosol] + 2 H+ [periplasm] + Sulfite [periplasm] => 3 Menaquinone 8 [cytosol] + 3 H2O [periplasm] + Hydrogen sulfide [periplasm]
   Genes: NP_954195.1 and NP_954196.2

5. Sulfite reductase (cytochrome) periplasmic
   8 H+ + Sulfite + 6 Periplasmic cytochromes c type - reduced => 3 H2O + Hydrogen sulfide + 6 Periplasmic cytochromes c type oxidized  (periplasm)
   Genes: NP_954195.1

Subsystem: Sulfur metabolism